Organism: Carpinus fangiana
Source: MapMan bin assignment (PLAZA 5.0)

NADH:cytochrome-b5 reductase (4):
Cfa010247, Cfa022855, Cfa019869, Cfa010454

Shuttle hemoprotein (6):
Cfa002572, Cfa018024, Cfa025348, Cfa016188, Cfa014922, Cfa008861

MapMan bin: Cell wall organisation > cutin and suberin > cuticular lipid formation > alkane-forming pathway > CER1-CER3 alkane-forming complex > electron supply module
Identifier: 21.9.1.7.1.3
Parent bin: Cell wall organisation > cutin and suberin > cuticular lipid formation > alkane-forming pathway > CER1-CER3 alkane-forming complex
Child terms with annotated genes: Cell wall organisation > cutin and suberin > cuticular lipid formation > alkane-forming pathway > CER1-CER3 alkane-forming complex > electron supply module > NADH:cytochrome-b5 reductase (CBR) (4); Cell wall organisation > cutin and suberin > cuticular lipid formation > alkane-forming pathway > CER1-CER3 alkane-forming complex > electron supply module > electron shuttle hemoprotein (Cyt-b5) (6)
